Organism: Rattus norvegicus (translated from human by orthology)
Evidence: text mining, prediction, high-throughput screens or automatic expansion of pathway diagrams; not curated as such by hand

Text-mined or predicted regulation:
- Transcription factors without a cited paper, each regulates transcription of [this gene product]: A0A8I5ZMQ8, A6KC47, Egr1, Foxp1, Hnf4a [PAZAR, DoRothEA confidence D]; E2f4 [ARACNe-GTEx, PAZAR, DoRothEA confidence D]; Zfx [ReMap, DoRothEA confidence D]

Target: Mgat4b
Identifier: B2GV39